# Monobactam biosynthesis - Enterobacter pseudoroggenkampii
KEGG pathway epu00261
Organism: Enterobacter pseudoroggenkampii (Prokaryotes > Bacteria > Enterobacteria > Enterobacter)
Derived from the reference map by orthology, which does not show that the pathway is active here.
Class: Metabolism > Biosynthesis of other secondary metabolites

Reactions:
- L-Aspartate => 4-Phospho-L-aspartate. ATP + L-Aspartate <=> ADP + 4-Phospho-L-aspartate (R00480, EC 2.7.2.4). Catalysed by aspartate kinase: lysC (QVH39_01240); bifunctional aspartokinase / homoserine dehydrogenase 1: thrA (QVH39_03220); bifunctional aspartokinase / homoserine dehydrogenase 2: QVH39_22625.
- Sulfate => Adenylyl sulfate. ATP + Sulfate <=> Diphosphate + Adenylyl sulfate (R00529, EC 2.7.7.4). Catalysed by sulfate adenylyltransferase subunit 1: cysN (QVH39_18535); sulfate adenylyltransferase subunit 2: cysD (QVH39_18540).
- Pyruvate + L-Aspartate 4-semialdehyde => (2S,4S)-4-Hydroxy-2,3,4,5-tetrahydrodipicolinate. L-Aspartate 4-semialdehyde + Pyruvate <=> (2S,4S)-4-Hydroxy-2,3,4,5-tetrahydrodipicolinate + H2O (R10147, EC 4.3.3.7). Catalysed by 4-hydroxy-tetrahydrodipicolinate synthase: dapA (QVH39_16990), QVH39_20110, QVH39_11455.
- (2S,4S)-4-Hydroxy-2,3,4,5-tetrahydrodipicolinate => 2,3,4,5-Tetrahydrodipicolinate. 2,3,4,5-Tetrahydrodipicolinate + NAD+ + H2O <=> (2S,4S)-4-Hydroxy-2,3,4,5-tetrahydrodipicolinate + NADH + H+ (R04198, EC 1.17.1.8). Catalysed by 4-hydroxy-tetrahydrodipicolinate reductase: dapB (QVH39_03325).
- (2S,4S)-4-Hydroxy-2,3,4,5-tetrahydrodipicolinate => 2,3,4,5-Tetrahydrodipicolinate. 2,3,4,5-Tetrahydrodipicolinate + NADP+ + H2O <=> (2S,4S)-4-Hydroxy-2,3,4,5-tetrahydrodipicolinate + NADPH + H+ (R04199, EC 1.17.1.8). Catalysed by 4-hydroxy-tetrahydrodipicolinate reductase: dapB.

Other genes on the map:
- asd (QVH39_21675): aspartate-semialdehyde dehydrogenase [K00133; EC 1.2.1.11]
